Organism: Cynara cardunculus var. scolymus

Inferred computationally, by protein orthology, from the curated rice pathway; names of forms and residue numbers follow that pathway's proteins.

Steps in order:

Step 1: Serine O-acetyltransferase
Inputs: L-Ser + Ac-CoA
Outputs: OAcSer + CoA-SH
Compartment: cytosol
Enzyme or catalyst: Serine O-acetyltransferase, L-serine O-acetyltransferase activity (EC 2.3.1.30)
Where:
  L-Ser = L-serine zwitterion
  Ac-CoA = acetyl-CoA(4-)
  OAcSer = O-acetyl-L-serine
  CoA-SH = coenzyme A(4-)
  Serine O-acetyltransferase = any of Ccrd_003992, Ccrd_012889, Homologues of serine acetyltransferase protein (LOC_OS03G08660.1)
  Homologues of serine acetyltransferase protein (LOC_OS03G08660.1) = any of Ccrd_019390, Ccrd_011173, Ccrd_022577
Next: step 2

Step 2: Cysteine synthase
Inputs: OAcSer + H2S
Outputs: L-Cys + CH3COO-
Compartment: cytosol
Enzyme or catalyst: Cysteine synthase, cysteine synthase activity (EC 2.5.1.47)
Where:
  H2S = hydrosulfide
  L-Cys = L-cysteine zwitterion
  CH3COO- = acetic acid
  Cysteine synthase = any of Ccrd_026652, Ccrd_006974

Genes (7): Ccrd_003992, Ccrd_006974, Ccrd_011173, Ccrd_012889, Ccrd_019390, Ccrd_022577, Ccrd_026652

Pathway: Cysteine biosynthesis I
Plant Reactome R-CCD-1119331; GO: L-cysteine biosynthetic process (GO:0019344)

Parent pathway: Amino acid biosynthesis